# Photosynthesis > photophosphorylation > chlororespiration > NADH dehydrogenase-like (NDH) complex > assembly and maintenance > assembly factor (CRR9)

Organism: Glycine max
Source: MapMan bin assignment (MapMan store resource 533)

Genes assigned to this bin (2):
- LOC100784070 (uncharacterized LOC100784070)
- LOC100783932 (uncharacterized LOC100783932)

Identifier: 1.1.8.1.6.10
Parent bin: Photosynthesis > photophosphorylation > chlororespiration > NADH dehydrogenase-like (NDH) complex > assembly and maintenance
